(S)-3-hydroxy-3-methylglutaryl-CoA degradation in Cladophialophora yegresii CBS 114405

Class: Metabolic intermediate metabolism. Proteins placed by automatic annotation (unreviewed entries).

Sub-pathway: acetoacetate from (S)-3-hydroxy-3-methylglutaryl-CoA
Step 1 of 1: hydroxymethylglutaryl-CoA lyase (EC 4.1.3.4). Genes: A1O7_00286 (W9WH72), A1O7_01752 (W9WLE5)
  (3S)-3-hydroxy-3-methylglutaryl-CoA = acetoacetate + acetyl-CoA [RHEA:24404]
